Glycolate biosynthesis in Luteibacter pinisoli

Class: Organic acid metabolism. Proteins placed by automatic annotation (unreviewed entries).

Sub-pathway: glycolate from 2-phosphoglycolate
Step 1 of 1: phosphoglycolate phosphatase (EC 3.1.3.18). Genes: gph (FIV34_10190, A0A4Y5Z3A4)
  2-phosphoglycolate + H2O = glycolate + phosphate [RHEA:14369]
